guanosine nucleotides degradation II

Organism: Camellia sinensis
Source: TeaCyc enzyme list, placed on PMN pathways by enzyme name (computationally predicted pathway/genome database)

Reaction steps:
1. GMP + H2O => guanosine + phosphate (EC 3.1.3.5; RXN-7609)
   no enzyme is linked to this step in the database
2. guanosine + H2O => D-ribofuranose + guanine (EC 3.2.2.1; RXN0-366)
   no enzyme is linked to this step in the database
3. H+ + H2O + guanine => xanthine + ammonium (EC 3.5.4.3; GUANINE-DEAMINASE-RXN)
   enzyme: guanine deaminase, encoded by CSS0042986, CSS0006651, CSS0038187
4. xanthine + NAD+ + H2O <=> urate + NADH + H+ (EC 1.17.1.4; RXN0-901)
   enzyme: xanthine:NAD+ oxidoreductase, encoded by CSS0021836, CSS0033412, CSS0047222, CSS0047721, CSS0049552

Genes (8): CSS0042986, CSS0006651, CSS0038187, CSS0021836, CSS0033412, CSS0047222, CSS0047721, CSS0049552

Identifier: PWY-6606
Pathway class: Guanosine Nucleotide Degradation
Part of: superpathway of guanosine nucleotides degradation (plants)
Evidence in the reference record: computational

Summary (from the reference record of this pathway):
General Background The distinction between nucleoside degradation and salvage is not always straight forward. A general rule is that degradation pathways start with the nucleotide forms and convert them to simpler forms, eventually leading to complete mineralization, while salvage pathways start with either the nucleoside or the free base form, and convert those to the nucleotide forms. Nucleotide recycling is achieved by a combination of both types - a nucleotide is partially degraded via a degradation pathway, but the products are shuttled into a salvage pathway rather then towrds complete mineralization. About This Pathway In most plants, purine nucleotides are completely degraded to CO2 and ammonia via the ureides S-allantoin and allantoate. This degradation proceeds via the intermediates xanthine and urate. The initial step of GMP degradation in this pathway is the conversion of GMP to guanosine, which can be degraded to xanthine via guanine. The enzyme that converts guanosine to guanine, guanosine deaminase, has been reported in fungi [PMID 7551735] and green plants. A different route from guanosine to xanthine is described in guanosine nucleotides degradation I. xanthine is converted to urate by xanthine dehydrogenase [PMID 14726515], and the latter is converted to S-allantoin as described in urate degradation to allantoin. This plant/fungal pathway is very similar to that found in mammals. However, mammals do not have the enzyme guanosine deaminase (EC 3.5.4.15) and instead use purine nucleoside phosphorylase (EC 2.4.2.1) [PMID 14725335] (see pathway guanosine nucleotides degradation III).
